Pyrimidine catabolism in Staphylococcus cohnii subsp cohnii 532
Subsystem of AGORA2 Staphylococcus cohnii subsp cohnii 532, a genome-scale metabolic model of Staphylococcus cohnii subsp cohnii 532, version 2.01. It holds 7 reactions and 4 genes.

1. Cytosine Deaminase (CSND), EC 3.5.4.1
   cytosine + H2O + H+ -> Ammonium + uracil  (cytosol)
   Genes: Staphylococcus_cohnii_subsp_cohnii_532__.RAST.CDS.1641

2. Pyrimidine-Nucleoside Phosphorylase (Uracil) (PYNP2r), EC 2.4.2.2, 2.4.2.3
   phosphate + Uridine <-> alpha-D-Ribose 1-phosphate + uracil  (cytosol)
   Genes: Staphylococcus_cohnii_subsp_cohnii_532__.RAST.CDS.87

3. pyrimidine nucleoside phosphorylase cytosine (PYNP1r), EC 2.4.2.2
   cytosine + alpha-D-Ribose 1-phosphate <-> Cytidine + phosphate  (cytosol)
   Genes: Staphylococcus_cohnii_subsp_cohnii_532__.RAST.CDS.87

4. Cytidine Deaminase (CYTD), EC 3.5.4.5
   Cytidine + H2O + H+ -> Ammonium + Uridine  (cytosol)
   Genes: Staphylococcus_cohnii_subsp_cohnii_532__.RAST.CDS.1774

5. DCMP Deaminase (DCMPDA), EC 3.5.4.12
   dCMP + H2O + H+ <-> dUMP + Ammonium  (cytosol)
   Genes: Staphylococcus_cohnii_subsp_cohnii_532__.RAST.CDS.1754

6. Deoxycytidine Deaminase (DCYTD), EC 3.5.4.5
   Deoxycytidine + H2O + H+ -> Deoxyuridine + Ammonium  (cytosol)
   Genes: Staphylococcus_cohnii_subsp_cohnii_532__.RAST.CDS.1774

7. 5-Methylcytosine aminohydrolase (MCSNAH1r), EC 3.5.4.1
   5-Methylcytosine + H2O + H+ -> Ammonium + Thymine  (cytosol)
   Genes: Staphylococcus_cohnii_subsp_cohnii_532__.RAST.CDS.1641